EMBL GEMs Hydrogenoanaerobacterium saccharovorans CGMCC 1 5070: Cofactor and Prosthetic Group Biosynthesis
Organism: Hydrogenoanaerobacterium saccharovorans CGMCC 1 5070
85 reactions and 55 genes.
The model file names no subsystems; reactions are grouped by the subsystem or pathway that their identifiers have in BiGG, VMH, KEGG or MetaCyc, so a group may be only a fragment of its pathway.

1. 4-aminobenzoate synthase (ADCL), EC 4.1.3.38
   4-amino-4-deoxychorismate => 4-Aminobenzoate + H+ + Pyruvate  (cytosol)
   Genes: WP_092750562.1

2. 1-deoxy-D-xylulose 5-phosphate synthase (DXPS), EC 2.2.1.7
   Glyceraldehyde 3-phosphate + H+ + Pyruvate => CO2 + 1-deoxy-D-xylulose 5-phosphate  (cytosol)
   Genes: WP_092751821.1

3. 1-deoxy-D-xylulose reductoisomerase (DXPRIi), EC 1.1.1.267
   1-deoxy-D-xylulose 5-phosphate + H+ + NADPH => 2-C-methyl-D-erythritol 4-phosphate + NADP+  (cytosol)
   Genes: WP_092754473.1

4. 2-C-methyl-D-erythritol 4-phosphate cytidylyltransferase (MEPCT), EC 2.7.7.60
   2-C-methyl-D-erythritol 4-phosphate + CTP + H+ => 4-(cytidine 5'-diphospho)-2-C-methyl-D-erythritol + Diphosphate  (cytosol)
   Genes: WP_092751435.1

5. 4-(cytidine 5'-diphospho)-2-C-methyl-D-erythritol kinase (CDPMEK), EC 2.7.1.148
   4-(cytidine 5'-diphospho)-2-C-methyl-D-erythritol + ATP => 2-phospho-4-(cytidine 5'-diphospho)-2-C-methyl-D-erythritol + ADP + H+  (cytosol)
   Genes: WP_092755359.1

6. 2-C-methyl-D-erythritol 2,4-cyclodiphosphate synthase (MECDPS), EC 4.6.1.12
   2-phospho-4-(cytidine 5'-diphospho)-2-C-methyl-D-erythritol => 2-C-methyl-D-erythritol 2,4-cyclodiphosphate + CMP  (cytosol)
   Genes: WP_092751437.1

7. 2C-methyl-D-erythritol 2,4 cyclodiphosphate dehydratase (MECDPDH2)
   2-C-methyl-D-erythritol 2,4-cyclodiphosphate + NADH => 1-hydroxy-2-methyl-2-(E)-butenyl 4-diphosphate + H2O + NAD+  (cytosol)
   Genes: WP_092751598.1 or WP_092751628.1

8. 1-hydroxy-2-methyl-2-(E)-butenyl 4-diphosphate reductase (dmpp) (DMPPS), EC 1.17.1.2
   H+ + 1-hydroxy-2-methyl-2-(E)-butenyl 4-diphosphate + NADH => Dimethylallyl diphosphate + H2O + NAD+  (cytosol)
   Genes: WP_092751465.1

9. Dimethylallyltranstransferase (DMATT), EC 2.5.1.1
   Dimethylallyl diphosphate + Isopentenyl diphosphate => Geranyl diphosphate + Diphosphate  (cytosol)
   Genes: WP_092751825.1

10. Geranyltranstransferase (GRTT), EC 2.5.1.10
   Geranyl diphosphate + Isopentenyl diphosphate => Farnesyl diphosphate + Diphosphate  (cytosol)
   Genes: WP_092751825.1

11. Octaprenyl pyrophosphate synthase (OCTDPS), EC 2.5.1.90
   Farnesyl diphosphate + 5 Isopentenyl diphosphate => All-trans-Octaprenyl diphosphate + 5 Diphosphate  (cytosol)

12. 1,4-dihydroxy-2-naphthoate octaprenyltransferase (DHNAOT)
   1,4-Dihydroxy-2-naphthoate + All-trans-Octaprenyl diphosphate => 2-Demethylmenaquinone 8 + CO2 + H+ + Diphosphate  (cytosol)

13. S-adenosylmethione:2-demethylmenaquinone methyltransferase (AMMQT8_2)
   2-Demethylmenaquinone 8 + S-Adenosyl-L-methionine => S-Adenosyl-L-homocysteine + H+ + Menaquinone 8  (cytosol)
   Genes: WP_092754204.1 or WP_092756174.1

14. Undecaprenyl diphosphate synthase (UDCPDPS), EC 2.5.1, 2.5.1.31, 2.5.1.
   Farnesyl diphosphate + 8 Isopentenyl diphosphate => 8 Diphosphate + Undecaprenyl diphosphate  (cytosol)
   Genes: WP_092751592.1 or WP_092756068.1

15. Isopentenyl-diphosphate D-isomerase (IPDDI), EC 5.3.3.2
   Isopentenyl diphosphate <=> Dimethylallyl diphosphate  (cytosol)
   Genes: WP_092752493.1

16. 1-hydroxy-2-methyl-2-(E)-butenyl 4-diphosphate reductase (ipdp) (IPDPS), EC 1.17.1.2
   H+ + 1-hydroxy-2-methyl-2-(E)-butenyl 4-diphosphate + NADH => H2O + Isopentenyl diphosphate + NAD+  (cytosol)
   Genes: WP_092751465.1

17. Thiazole phosphate synthesis (THZPSN)
   ATP + L-Cysteine + 1-deoxy-D-xylulose 5-phosphate + L-Tyrosine => 4-Methyl-5-(2-phosphoethyl)-thiazole + L-Alanine + AMP + CO2 + H+ + H2O + Diphosphate + 4-Hydroxy-benzyl alcohol  (cytosol)
   Genes: WP_092750774.1 or (WP_092752487.1 and WP_092754228.1)

18. Thiamine-phosphate diphosphorylase (TMPPP), EC 2.5.1.3
   2-Methyl-4-amino-5-hydroxymethylpyrimidine diphosphate + 4-Methyl-5-(2-phosphoethyl)-thiazole + H+ => Diphosphate + Thiamin monophosphate  (cytosol)
   Genes: WP_092756525.1

19. Thiamine-phosphate kinase (TMPK), EC 2.7.4.16
   ATP + Thiamin monophosphate => ADP + Thiamine diphosphate  (cytosol)

20. Acidphosphatase (THMDP), EC 3.1.3.2
   2 H2O + Thiamine diphosphate => H+ + 2 Phosphate + Thiamin  (cytosol)

21. Alanine transaminase (ALATA_L2)
   L-Alanine + Pyridoxal 5'-phosphate => Pyridoxamine 5'-phosphate + Pyruvate  (cytosol)
   Genes: WP_092753591.1

22. Hypothetical enyme (HYPOE), EC 3.1.3.74
   H2O + Pyridoxamine 5'-phosphate => Phosphate + Pyridoxamine  (cytosol)

23. Pyridoxamine kinase (PYDAMK), EC 2.7.1.35
   ATP + Pyridoxamine => ADP + H+ + Pyridoxamine 5'-phosphate  (cytosol)
   Genes: WP_092756005.1

24. Pyridoxamine 5'-phosphate oxidase (PYAM5PO), EC 1.4.3.5
   H2O + O2 + Pyridoxamine 5'-phosphate => Hydrogen peroxide + Ammonium + Pyridoxal 5'-phosphate  (cytosol)
   Genes: WP_092751532.1

25. D-alanine transaminase (ALATA_D2)
   D-Alanine + Pyridoxal 5'-phosphate => Pyridoxamine 5'-phosphate + Pyruvate  (cytosol)
   Genes: WP_092753591.1

26. Pyridoxal 5-phosphate phosphatase (PYDXPP), EC 3.1.3.74
   H2O + Pyridoxal 5'-phosphate => Phosphate + Pyridoxal  (cytosol)
   Genes: WP_092751700.1 or WP_092753909.1

27. Pyridoxal kinase (PYDXK), EC 2.7.1.35
   ATP + Pyridoxal => ADP + H+ + Pyridoxal 5'-phosphate  (cytosol)
   Genes: WP_092756005.1

28. 4-amino-2-methyl-5-phosphomethylpyrimidine synthetase (AMPMS2)
   5-amino-1-(5-phospho-D-ribosyl)imidazole + H2O + NAD+ => 4-Amino-2-methyl-5-phosphomethylpyrimidine + 2 Formate + 3 H+ + NADH  (cytosol)

29. Phosphomethylpyrimidine kinase (PMPK), EC 2.7.4.7
   4-Amino-2-methyl-5-phosphomethylpyrimidine + ATP => 2-Methyl-4-amino-5-hydroxymethylpyrimidine diphosphate + ADP  (cytosol)
   Genes: WP_092751498.1

30. 2-Methyl-4-amino-5-hydroxymethylpyrimidine diphosphatase (2MAHMP)
   2-Methyl-4-amino-5-hydroxymethylpyrimidine diphosphate + H2O => 4-Amino-2-methyl-5-phosphomethylpyrimidine + H+ + Phosphate  (cytosol)
   Genes: WP_092753909.1

31. Biotin synthase (BTS3r), EC 2.8.1.6
   Dethiobiotin + 2 Sulfur <=> Biotin + Hydrogen sulfide  (cytosol)
   Genes: WP_092750772.1

32. Dihydrofolate synthase (DHFS), EC 6.3.2.17
   ATP + Dihydropteroate + L-Glutamate => ADP + 7,8-Dihydrofolate + H+ + Phosphate  (cytosol)
   Genes: WP_092755715.1

33. Dihydrofolate reductase (DHFR), EC 1.5.1.3
   7,8-Dihydrofolate + H+ + NADPH <=> NADP+ + 5,6,7,8-Tetrahydrofolate  (cytosol)

34. Erythrose 4-phosphate dehydrogenase (E4PD), EC 1.2.1.72
   D-Erythrose 4-phosphate + H2O + NAD+ <=> 4-Phospho-D-erythronate + 2 H+ + NADH  (cytosol)
   Genes: WP_092753486.1

35. Erythronate 4-phosphate (4per) dehydrogenase (PERD), EC 1.1.1.290
   4-Phospho-D-erythronate + NAD+ <=> H+ + NADH + 2-Oxo-3-hydroxy-4-phosphobutanoate  (cytosol)

36. O-Phospho-4-hydroxy-L-threonine:2-oxoglutarate aminotransferase (OHPBAT), EC 2.6.1.52
   L-Glutamate + 2-Oxo-3-hydroxy-4-phosphobutanoate <=> 2-Oxoglutarate + O-Phospho-4-hydroxy-L-threonine  (cytosol)
   Genes: WP_092754309.1

37. 4-Hydroxy-L-threonine synthase (4HTHRS), EC 4.2.3.1
   H2O + O-Phospho-4-hydroxy-L-threonine => 4-Hydroxy-L-threonine + Phosphate  (cytosol)
   Genes: WP_092751231.1

38. 4-Hydroxy-L-threonine kinase (4HTHRK), EC 2.7.1
   4-Hydroxy-L-threonine + ATP => ADP + H+ + O-Phospho-4-hydroxy-L-threonine  (cytosol)

39. GDP diphosphokinase (GDPDPK), EC 2.7.6.5
   ATP + GDP => AMP + H+ + Guanosine 3',5'-bis(diphosphate)  (cytosol)
   Genes: WP_092752145.1

40. Guanosine-3',5'-bis(diphosphate) 3'-diphosphatase (PPGPPDP), EC 3.1.7.2
   H2O + Guanosine 3',5'-bis(diphosphate) => GDP + Diphosphate  (cytosol)

41. Glutathione oxidoreductase (GTHOr), EC 1.8.1.7
   Oxidized glutathione + H+ + NADPH <=> 2 Reduced glutathione + NADP+  (cytosol)

42. GTP cyclohydrolase I (GTPCI), EC 3.5.4.16
   GTP + H2O => 2-Amino-4-hydroxy-6-(erythro-1,2,3-trihydroxypropyl)dihydropteridine triphosphate + Formate + H+  (cytosol)

43. Dihydroneopterin triphosphate pyrophosphatase (DNTPPA), EC 3.6.1.67
   2-Amino-4-hydroxy-6-(erythro-1,2,3-trihydroxypropyl)dihydropteridine triphosphate + H2O => Dihydroneopterin monophosphate + H+ + Diphosphate  (cytosol)
   Genes: WP_092752211.1

44. Dihydroneopterin monophosphate dephosphorylase (DNMPPA), EC 3.6.1.-
   Dihydroneopterin monophosphate + H2O => Dihydroneopterin + Phosphate  (cytosol)
   Genes: WP_092752211.1 or WP_092754058.1

45. GTP diphosphokinase (GTPDPK), EC 2.7.6.5
   ATP + GTP => AMP + Guanosine 3'-diphosphate 5'-triphosphate + H+  (cytosol)
   Genes: WP_092752145.1

46. Guanosine 3'-diphosphate 5'-triphosphate 3'-diphosphatase (GDPTPDP), EC 3.1.7.2
   Guanosine 3'-diphosphate 5'-triphosphate + H2O => GTP + Diphosphate  (cytosol)

47. Hydroxyethylthiazole kinase (HETZK), EC 2.7.1.50
   4-Methyl-5-(2-hydroxyethyl)-thiazole + ATP => 4-Methyl-5-(2-phosphoethyl)-thiazole + ADP + H+  (cytosol)
   Genes: WP_092756527.1

48. Hydroxymethylpyrimidine kinase (ATP) (HMPK1), EC 2.7.1.49
   4-Amino-5-hydroxymethyl-2-methylpyrimidine + ATP => 4-Amino-2-methyl-5-phosphomethylpyrimidine + ADP + H+  (cytosol)
   Genes: WP_092751498.1 or WP_092756005.1

49. Lipoate-ATP adenylate transferase (LIPATPT), EC 2.7.7.63
   ATP + Lipoate => Lipoyl-AMP + Diphosphate  (cytosol)
   Genes: WP_092750979.1

50. Lipoyl-adenylate protein ligase (LIPAMPL)
   Lipoyl-AMP => AMP + Lipoate (protein bound)  (cytosol)
   Genes: WP_092750979.1

51. NAD diphosphatase (NADDP), EC 3.6.1.9
   H2O + NAD+ => AMP + 2 H+ + NMN  (cytosol)
   Genes: WP_092751859.1

52. Nicotinamide-nucleotide adenylyltransferase (NMNAT), EC 2.7.7.18
   ATP + H+ + NMN => NAD+ + Diphosphate  (cytosol)
   Genes: WP_092751906.1

53. NAD kinase (NADK), EC 2.7.1.23
   ATP + NAD+ => ADP + H+ + NADP+  (cytosol)
   Genes: WP_092751817.1

54. NAD synthase (nh3) (NADS1), EC 6.3.1.5
   ATP + Deamino-NAD+ + Ammonium => AMP + H+ + NAD+ + Diphosphate  (cytosol)
   Genes: WP_092755347.1

55. Nicotinamidase (NNAM), EC 3.5.1.19
   H2O + Nicotinamide => Nicotinate + Ammonium  (cytosol)

56. Naphthoate synthase (NPHS), EC 4.1.3.36
   O-Succinylbenzoyl-CoA => CoA + 1,4-Dihydroxy-2-naphthoate  (cytosol)

57. Octanoate non-lipoylated apo domain ligase (OCTNLL)
   ATP + H+ + Octanoate (n-C8:0) => AMP + Octanoate (protein bound) + Diphosphate  (cytosol)
   Genes: WP_092750979.1

58. Lipoate synthase (LIPOS)
   [4Fe-4S] iron-sulfur cluster + 2 S-Adenosyl-L-methionine + H+ + NAD+ + Octanoate (protein bound) => [2Fe-2S] iron-sulfur cluster + 2 5'-Deoxyadenosine + 2 Fe2+ + Lipoate (protein bound) + 2 L-Methionine + NADH  (cytosol)

59. Biotin synthase (BTS5)
   [2Fe-2S] iron-sulfur cluster + S-Adenosyl-L-methionine + Dethiobiotin => [2Fe-1S] desulfurated iron-sulfur cluster + Biotin + 5'-Deoxyadenosine + H+ + L-Methionine  (cytosol)

60. ISC [2Fe-2S] regeneration (I2FE2SR)
   [2Fe-1S] desulfurated iron-sulfur cluster + IscS with bound sulfur + IscU scaffold protein => 4 H+ + IscS sulfur acceptor protein + IscU with bound [2Fe-2S] cluster  (cytosol)
   Genes: WP_092753199.1 and WP_092754603.1

61. ISC Cysteine desulfuration (ICYSDS)
   L-Cysteine + IscS sulfur acceptor protein => L-Alanine + IscS with bound sulfur  (cytosol)
   Genes: WP_092753199.1

62. ISC [2Fe-2S] Synthesis II (I2FE2SS2)
   FADH2 + 2 Fe2+ + 2 IscS with bound sulfur + IscU with bound [2Fe-2S] cluster => FAD + 6 H+ + 2 IscS sulfur acceptor protein + IscU with two bound [2Fe-2S] clusters  (cytosol)
   Genes: WP_092753199.1 and WP_092754603.1

63. ISC [4Fe-4S] Reduction (I4FE4SR)
   FADH2 + 2 H+ + IscU with two bound [2Fe-2S] clusters => FAD + IscU with bound [4Fe-4S] cluster  (cytosol)
   Genes: WP_092754603.1 or (WP_092753199.1 and WP_092754603.1)

64. ISC [4Fe-4S] Transfer (I4FE4ST)
   4 H+ + IscU with bound [4Fe-4S] cluster => [4Fe-4S] iron-sulfur cluster + IscU scaffold protein  (cytosol)
   Genes: WP_092753199.1 and WP_092754603.1

65. ISC [2Fe-2S] Transfer (I2FE2ST)
   4 H+ + IscU with bound [2Fe-2S] cluster => [2Fe-2S] iron-sulfur cluster + IscU scaffold protein  (cytosol)
   Genes: WP_092753199.1 and WP_092754603.1

66. 5'-deoxyadenosine nuclosidase (5DOAN)
   5'-Deoxyadenosine + H2O => 5'-deoxyribose + Adenine  (cytosol)

67. Ferrochelatase (FCLT), EC 4.99.1.1
   Fe2+ + Protoporphyrin => 2 H+ + Protoheme  (cytosol)

68. Pantothenate kinase (PNTK), EC 2.7.1.33
   ATP + (R)-Pantothenate => D-4'-Phosphopantothenate + ADP + H+  (cytosol)
   Genes: WP_092753733.1 or WP_092754808.1

69. Phosphopantothenoylcysteine decarboxylase (PPCDC), EC 4.1.1.36
   N-((R)-4-Phosphopantothenoyl)-L-cysteine + H+ => CO2 + Pantetheine 4'-phosphate  (cytosol)

70. Pantetheine-phosphate adenylyltransferase (PTPATi), EC 2.7.7.3
   ATP + H+ + Pantetheine 4'-phosphate => Dephospho-CoA + Diphosphate  (cytosol)
   Genes: WP_092752784.1

71. Dephospho-CoA kinase (DPCOAK), EC 2.7.1.24
   ATP + Dephospho-CoA => ADP + CoA + H+  (cytosol)
   Genes: WP_092752684.1

72. Riboflavin kinase (RBFK), EC 2.7.1.26
   ATP + Riboflavin => ADP + FMN + H+  (cytosol)
   Genes: WP_092753215.1

73. FMN adenylyltransferase (FMNAT), EC 2.7.7.2
   ATP + FMN + H+ => FAD + Diphosphate  (cytosol)
   Genes: WP_092753215.1

74. FMN reductase (FMNRx), EC 1.5.1.42
   FMN + H+ + NADH => Reduced FMN + NAD+  (cytosol)
   Genes: WP_092750989.1

75. Coproporphyrinogen oxidase (O2 required) (CPPPGO), EC 1.3.3.3
   Coproporphyrinogen III + 2 H+ + O2 => 2 CO2 + 2 H2O + Protoporphyrinogen IX  (cytosol)
   Genes: WP_092752139.1

76. Protoporphyrinogen oxidase (aerobic) (PPPGO), EC 1.3.3.4
   1.5 O2 + Protoporphyrinogen IX => 3 H2O + Protoporphyrin  (cytosol)
   Genes: WP_092752609.1

77. Glutamate-1-semialdehyde aminotransferase (G1SAT), EC 5.4.3.8
   L-Glutamate 1-semialdehyde <=> 5-Amino-4-oxopentanoate  (cytosol)
   Genes: WP_092752413.1

78. Porphobilinogen synthase (PPBNGS), EC 4.2.1.24
   2 5-Amino-4-oxopentanoate => H+ + 2 H2O + Porphobilinogen  (cytosol)
   Genes: WP_092752415.1

79. Hydroxymethylbilane synthase (HMBS), EC 4.3.1.8
   H2O + 4 Porphobilinogen => Hydroxymethylbilane + 4 Ammonium  (cytosol)
   Genes: WP_092752419.1

80. Uroporphyrinogen-III synthase (UPP3S), EC 4.2.1.75
   Hydroxymethylbilane => H2O + Uroporphyrinogen III  (cytosol)
   Genes: WP_092752417.1

81. Uroporphyrinogen decarboxylase (uroporphyrinogen III) (UPPDC1), EC 4.1.1.37
   4 H+ + Uroporphyrinogen III => 4 CO2 + Coproporphyrinogen III  (cytosol)

82. Glutamyl-tRNA reductase (GLUTRR), EC 1.2.1.70
   L-Glutamyl-tRNA(Glu) + H+ + NADPH => L-Glutamate 1-semialdehyde + NADP+ + TRNA (Glu)  (cytosol)
   Genes: WP_092752425.1

83. Glutamyl-tRNA synthetase (GLUTRS), EC 6.1.1.24
   ATP + L-Glutamate + TRNA (Glu) => AMP + L-Glutamyl-tRNA(Glu) + Diphosphate  (cytosol)
   Genes: WP_092752591.1

84. Pyridoxine 5-phosphate phosphatase (PDXPP), EC 3.1.3.74
   H2O + Pyridoxine 5'-phosphate => Phosphate + Pyridoxine  (cytosol)
   Genes: WP_092751700.1

85. Pyridoxine kinase (PYDXNK), EC 2.7.1.35
   ATP + Pyridoxine => ADP + H+ + Pyridoxine 5'-phosphate  (cytosol)
   Genes: WP_092756005.1